Glycolysis / Gluconeogenesis - Luteitalea pratensis
KEGG pathway abac00010
Organism: Luteitalea pratensis (Prokaryotes > Bacteria > Acidobacteriota > Luteitalea)
The steps and any description are KEGG's general ones. This genome's genes are matched to them by orthology.
Class: Metabolism > Carbohydrate metabolism

Glycolysis (Embden-Meyerhof pathway), glucose => pyruvate (module M00001, complete in this genome)
Step 1: alpha-D-Glucose => alpha-D-Glucose 6-phosphate. ATP + alpha-D-Glucose <=> ADP + alpha-D-Glucose 6-phosphate (R01786, EC 2.7.1.2). Catalysed by glucokinase: glk (LuPra_05609); glucokinase: glkA (LuPra_00257), mak_1 (LuPra_01442).
Step 2: alpha-D-Glucose 6-phosphate <=> D-Fructose 6-phosphate (R13199, EC 5.3.1.9). Catalysed by glucose-6-phosphate isomerase: pgi (LuPra_02955).
Step 3: D-Fructose 6-phosphate => D-Fructose 1,6-bisphosphate. ATP + D-Fructose 6-phosphate <=> ADP + D-Fructose 1,6-bisphosphate (R00756, EC 2.7.1.11). Catalysed by 6-phosphofructokinase 1: pfp (LuPra_03988); ATP-dependent phosphofructokinase / diphosphate-dependent phosphofructokinase: pfkA1 (LuPra_04193).
Step 4: D-Fructose 1,6-bisphosphate <=> Glycerone phosphate + D-Glyceraldehyde 3-phosphate (R01068, EC 4.1.2.13). Catalysed by fructose-bisphosphate aldolase, class I: fbaB (LuPra_06012).
Step 5: Glycerone phosphate <=> D-Glyceraldehyde 3-phosphate. D-Glyceraldehyde 3-phosphate <=> Glycerone phosphate (R01015, EC 5.3.1.1). Catalysed by triosephosphate isomerase (TIM): tpiA (LuPra_05062).
Step 6: D-Glyceraldehyde 3-phosphate <=> 3-Phospho-D-glyceroyl phosphate. D-Glyceraldehyde 3-phosphate + Orthophosphate + NAD+ <=> 3-Phospho-D-glyceroyl phosphate + NADH + H+ (R01061, EC 1.2.1.12). Catalysed by glyceraldehyde 3-phosphate dehydrogenase (phosphorylating): gap1 (LuPra_05060).
Step 7: 3-Phospho-D-glyceroyl phosphate <=> 3-Phospho-D-glycerate. ATP + 3-Phospho-D-glycerate <=> ADP + 3-Phospho-D-glyceroyl phosphate (R01512, EC 2.7.2.3). Catalysed by phosphoglycerate kinase: pgk (LuPra_05061).
Step 8: 3-Phospho-D-glycerate <=> 2-Phospho-D-glycerate. 2-Phospho-D-glycerate <=> 3-Phospho-D-glycerate (R01518, EC 5.4.2.12). Catalysed by 2,3-bisphosphoglycerate-independent phosphoglycerate mutase: gpmI (LuPra_00519).
Step 9: 2-Phospho-D-glycerate <=> Phosphoenolpyruvate. 2-Phospho-D-glycerate <=> Phosphoenolpyruvate + H2O (R00658, EC 4.2.1.11). Catalysed by enolase 1/2/3: eno (LuPra_00520).
Step 10: Phosphoenolpyruvate => Pyruvate. ATP + Pyruvate <=> ADP + Phosphoenolpyruvate (R00200, EC 2.7.1.40). Catalysed by pyruvate kinase: pyk (LuPra_05725).

Pyruvate oxidation, pyruvate => acetyl-CoA (module M00307, complete in this genome)
Step 1: Pyruvate + Thiamin diphosphate => 2-(alpha-Hydroxyethyl)thiamine diphosphate. Pyruvate + Thiamin diphosphate <=> 2-(alpha-Hydroxyethyl)thiamine diphosphate + CO2 (R00014, EC 1.2.4.1). Catalysed by pyruvate dehydrogenase E1 component: aceE (LuPra_04693).
Step 2: 2-(alpha-Hydroxyethyl)thiamine diphosphate + Enzyme N6-(lipoyl)lysine <=> [Dihydrolipoyllysine-residue acetyltransferase] S-acetyldihydrolipoyllysine + Thiamin diphosphate (R03270, EC 1.2.4.1). Catalysed by pyruvate dehydrogenase E1 component: aceE.
Step 3: [Dihydrolipoyllysine-residue acetyltransferase] S-acetyldihydrolipoyllysine <=> Acetyl-CoA + Enzyme N6-(dihydrolipoyl)lysine. Acetyl-CoA + Enzyme N6-(dihydrolipoyl)lysine <=> CoA + [Dihydrolipoyllysine-residue acetyltransferase] S-acetyldihydrolipoyllysine (R02569, EC 2.3.1.12). Catalysed by pyruvate dehydrogenase E2 component (dihydrolipoyllysine-residue acetyltransferase): aceF (LuPra_04692), pdhC (LuPra_06036).
Alternative to steps 1-3: Pyruvate => Acetyl-CoA. Pyruvate + CoA + NAD+ <=> Acetyl-CoA + CO2 + NADH + H+ (R00209, EC 1.2.1.104). Catalysed by pyruvate dehydrogenase E1 component: aceE; dihydrolipoyl dehydrogenase: lpdA (LuPra_04691), lpdG (LuPra_06037); pyruvate dehydrogenase E2 component (dihydrolipoyllysine-residue acetyltransferase): aceF, pdhC. Alternatively: 2 Reduced ferredoxin + Acetyl-CoA + CO2 + 2 H+ <=> 2 Oxidized ferredoxin + Pyruvate + CoA (R01196, EC 1.2.7.1, 1.2.7.11). Catalysed by 2-oxoglutarate/2-oxoacid ferredoxin oxidoreductase subunit alpha: korA (LuPra_04156); 2-oxoglutarate/2-oxoacid ferredoxin oxidoreductase subunit beta: korB (LuPra_04155); pyruvate-ferredoxin/flavodoxin oxidoreductase: nifJ (LuPra_04111). Alternatively: Pyruvate + CoA + Oxidized flavodoxin <=> Acetyl-CoA + CO2 + Reduced flavodoxin (R10866, EC 1.2.8.1). Catalysed by pyruvate-ferredoxin/flavodoxin oxidoreductase: nifJ.
Step 4: Enzyme N6-(dihydrolipoyl)lysine <=> Enzyme N6-(lipoyl)lysine. Enzyme N6-(dihydrolipoyl)lysine + NAD+ <=> Enzyme N6-(lipoyl)lysine + NADH + H+ (R07618, EC 1.8.1.4). Catalysed by dihydrolipoyl dehydrogenase: lpdA, lpdG.

Gluconeogenesis, oxaloacetate => fructose-6P (module M00003, partly present)
Step 1: Oxaloacetate => Phosphoenolpyruvate. GTP + Oxaloacetate <=> GDP + Phosphoenolpyruvate + CO2 (R00431, EC 4.1.1.32). Catalysed by phosphoenolpyruvate carboxykinase (GTP): pckG (LuPra_02046). Alternatively: ITP + Oxaloacetate <=> IDP + Phosphoenolpyruvate + CO2 (R00726, EC 4.1.1.32). Catalysed by phosphoenolpyruvate carboxykinase (GTP): pckG.
Step 2: Phosphoenolpyruvate <=> 2-Phospho-D-glycerate. Reaction R00658 (eno), as in step 9 of module M00001.
Step 3: 2-Phospho-D-glycerate <=> 3-Phospho-D-glycerate. Reaction R01518 (gpmI), as in step 8 of module M00001.
Step 4: 3-Phospho-D-glycerate <=> 3-Phospho-D-glyceroyl phosphate. Reaction R01512 (pgk), as in step 7 of module M00001.
Step 5: 3-Phospho-D-glyceroyl phosphate <=> D-Glyceraldehyde 3-phosphate. Reaction R01061 (gap1), as in step 6 of module M00001.
Step 6: D-Glyceraldehyde 3-phosphate <=> Glycerone phosphate. Reaction R01015 (tpiA), as in step 5 of module M00001.
Step 7: Glycerone phosphate + D-Glyceraldehyde 3-phosphate <=> D-Fructose 1,6-bisphosphate. Reaction R01068 (fbaB), as in step 4 of module M00001.
Step 8: D-Fructose 1,6-bisphosphate => D-Fructose 6-phosphate. Reaction R00762. No gene is listed for this step.

Further reactions
alpha-D-Glucose <=> beta-D-Glucose (R01602, EC 5.1.3.3). Catalysed by aldose 1-epimerase: mro (LuPra_01196).
beta-D-Glucose => beta-D-Glucose 6-phosphate. ATP + beta-D-Glucose <=> ADP + beta-D-Glucose 6-phosphate (R01600, EC 2.7.1.2). Catalysed by glucokinase: glk; glucokinase: glkA, mak_1.
alpha-D-Glucose 6-phosphate <=> beta-D-Glucose 6-phosphate (R02739, EC 5.3.1.9). Catalysed by glucose-6-phosphate isomerase: pgi.
alpha-D-Glucose 6-phosphate <=> beta-D-Fructose 6-phosphate (R02740, EC 5.3.1.9). Catalysed by glucose-6-phosphate isomerase: pgi.
D-Fructose 6-phosphate <=> D-Fructose 1,6-bisphosphate. Diphosphate + D-Fructose 6-phosphate <=> Orthophosphate + D-Fructose 1,6-bisphosphate (R00764, EC 2.7.1.90). Catalysed by ATP-dependent phosphofructokinase / diphosphate-dependent phosphofructokinase: pfkA1.
Pyruvate <=> Phosphoenolpyruvate. ATP + Pyruvate + Orthophosphate <=> AMP + Phosphoenolpyruvate + Diphosphate (R00206, EC 2.7.9.1). Catalysed by pyruvate, orthophosphate dikinase: ppdK (LuPra_03197).
Acetate => Acetyl-CoA. ATP + Acetate + CoA <=> AMP + Diphosphate + Acetyl-CoA (R00235, EC 6.2.1.1). Catalysed by acetyl-CoA synthetase: acsA (LuPra_00509).
Acetaldehyde <=> Acetate. Acetaldehyde + NAD+ + H2O <=> Acetate + NADH + H+ (R00710, EC 1.2.1.3). Catalysed by alcohol / (R,R)-butanediol / aldehyde dehydrogenase: adh (LuPra_03062).
Ethanol <=> Acetaldehyde. Ethanol + NADP+ <=> Acetaldehyde + NADPH + H+ (R00746, EC 1.1.1.2). Catalysed by alcohol dehydrogenase (NADP+): yahK (LuPra_04035).
Ethanol <=> Acetaldehyde. Ethanol + NAD+ <=> Acetaldehyde + NADH + H+ (R00754, EC 1.1.1.1). Catalysed by alcohol dehydrogenase, propanol-preferring: LuPra_01092, LuPra_02032; alcohol / (R,R)-butanediol / aldehyde dehydrogenase: adh.
D-Glucose 1-phosphate => alpha-D-Glucose. D-Glucose 1-phosphate + H2O <=> alpha-D-Glucose + Orthophosphate (R00947, EC 3.1.3.10). Catalysed by glucose-1-phosphatase: yihX_1 (LuPra_02077).
Ethanol <=> Acetaldehyde. Ethanol + 2 Ferricytochrome c <=> 2 Ferrocytochrome c + Acetaldehyde + 2 H+ (R05198, EC 1.1.2.8). Catalysed by alcohol dehydrogenase (cytochrome c): qbdA_1 (LuPra_00240), qbdA_2 (LuPra_00349), qgdA_2 (LuPra_02152), qbdA_4 (LuPra_04749).

Modules complete in this genome
Glycolysis, core module involving three-carbon compounds (M00002)
Glycolysis (Embden-Meyerhof pathway), glucose => pyruvate (M00001)
Pyruvate oxidation, pyruvate => acetyl-CoA (M00307)
